N(7)-methylguanine-tRNA biosynthesis in Emergomyces africanus

Class: tRNA modification. Proteins placed by automatic annotation (unreviewed entries).

Member: tRNA (guanine(46)-N(7))-methyltransferase (EC 2.1.1.33). Genes: TRM8 (ACJ72_00274, A0A1B7P8H8)
  guanosine(46) in tRNA + S-adenosyl-L-methionine = N(7)-methylguanosine(46) in tRNA + S-adenosyl-L-homocysteine [RHEA:42708]
Other members. Genes: ACJ72_03277 (A0A1B7P023)
